A KEGG organism pathway
Organism: Magnetospirillum sp. XM-1 (Prokaryotes > Bacteria > Alphaproteobacteria > Magnetospirillum)
Derived from the reference map by orthology, which does not show that the pathway is active here.

Reaction sequence 1 (genes listed for only part of it):
Step 1: Tetrahydrofolate <=> 5,10-Methylenetetrahydrofolate. 5,10-Methylenetetrahydrofolate + Glycine + H2O <=> Tetrahydrofolate + L-Serine (R00945, EC 2.1.2.1). Catalysed by glycine hydroxymethyltransferase: glyA (XM1_3121).
Step 2: 5,10-Methylenetetrahydrofolate <=> 5,10-Methenyltetrahydrofolate. 5,10-Methylenetetrahydrofolate + NADP+ <=> 5,10-Methenyltetrahydrofolate + NADPH (R01220, EC 1.5.1.5). Catalysed by methylenetetrahydrofolate dehydrogenase (NADP+) / methenyltetrahydrofolate cyclohydrolase: folD (XM1_0521).
Step 3: 5,10-Methenyltetrahydrofolate <=> 10-Formyltetrahydrofolate. 5,10-Methenyltetrahydrofolate + H2O <=> 10-Formyltetrahydrofolate + H+ (R01655, EC 3.5.4.9). Catalysed by methylenetetrahydrofolate dehydrogenase (NADP+) / methenyltetrahydrofolate cyclohydrolase: folD.
Step 4: 10-Formyltetrahydrofolate <=> Tetrahydrofolate. Reaction R00943. No gene is listed for this step.

Further reactions:
5-Methyltetrahydrofolate <=> Tetrahydrofolate. 5-Methyltetrahydrofolate + L-Homocysteine <=> Tetrahydrofolate + L-Methionine (R00946, EC 2.1.1.13). Catalysed by 5-methyltetrahydrofolate--homocysteine methyltransferase: metH (XM1_0268).
Tetrahydrofolate <=> 5,10-Methylenetetrahydrofolate. [Protein]-S8-aminomethyldihydrolipoyllysine + Tetrahydrofolate <=> Dihydrolipoylprotein + 5,10-Methylenetetrahydrofolate + Ammonia (R04125, EC 2.1.2.10). Catalysed by glycine cleavage system T protein (aminomethyltransferase): gcvT (XM1_4478).
5,10-Methylenetetrahydrofolate <=> Dihydrofolate. dUMP + 5,10-Methylenetetrahydrofolate <=> Dihydrofolate + dTMP (R02101, EC 2.1.1.45). Catalysed by thymidylate synthase: thyA (XM1_1952).
Dihydrofolate <=> Tetrahydrofolate. Tetrahydrofolate + NAD+ <=> Dihydrofolate + NADH + H+ (R00936, EC 1.5.1.3). Catalysed by dihydrofolate reductase: folA (XM1_1951).
Dihydrofolate <=> Tetrahydrofolate. Tetrahydrofolate + NADP+ <=> Dihydrofolate + NADPH + H+ (R00939, EC 1.5.1.3). Catalysed by dihydrofolate reductase: folA.
5,10-Methylenetetrahydrofolate => 5-Methyltetrahydrofolate. 5-Methyltetrahydrofolate + NAD+ <=> 5,10-Methylenetetrahydrofolate + NADH + H+ (R07168, EC 1.5.1.54). Catalysed by methylenetetrahydrofolate reductase (NADH): metF (XM1_0267).
5,10-Methenyltetrahydrofolate => Folinic acid. Folinic acid <=> 5,10-Methenyltetrahydrofolate + H2O (R02300, EC 2.1.2.10). Catalysed by glycine cleavage system T protein (aminomethyltransferase): gcvT.
Folinic acid => 5,10-Methenyltetrahydrofolate. ATP + Folinic acid + H+ <=> ADP + Orthophosphate + 5,10-Methenyltetrahydrofolate (R02301, EC 6.3.3.2). Catalysed by 5-formyltetrahydrofolate cyclo-ligase: XM1_4133.
5,10-Methenyltetrahydrofolate => Tetrahydrofolate. 5'-Phosphoribosylglycinamide + 5,10-Methenyltetrahydrofolate + H2O <=> 5'-Phosphoribosyl-N-formylglycinamide + Tetrahydrofolate (R04326, EC 2.1.2.2). Catalysed by phosphoribosylglycinamide formyltransferase 1: purN (XM1_3704).
10-Formyltetrahydrofolate => Tetrahydrofolate. 10-Formyltetrahydrofolate + H2O <=> Formate + Tetrahydrofolate (R00944, EC 3.5.1.10). Catalysed by formyltetrahydrofolate deformylase: purU (XM1_1703).
10-Formyltetrahydrofolate => Tetrahydrofolate. L-Methionyl-tRNA + 10-Formyltetrahydrofolate <=> Tetrahydrofolate + N-Formylmethionyl-tRNA (R03940, EC 2.1.2.9). Catalysed by methionyl-tRNA formyltransferase: fmt (XM1_1131), XM1_4395.
10-Formyltetrahydrofolate <=> Tetrahydrofolate. 10-Formyltetrahydrofolate + 5'-Phosphoribosylglycinamide <=> Tetrahydrofolate + 5'-Phosphoribosyl-N-formylglycinamide (R04325, EC 2.1.2.2). Catalysed by phosphoribosylglycinamide formyltransferase 1: purN.
10-Formyltetrahydrofolate <=> Tetrahydrofolate. 10-Formyltetrahydrofolate + 1-(5'-Phosphoribosyl)-5-amino-4-imidazolecarboxamide <=> Tetrahydrofolate + 1-(5'-Phosphoribosyl)-5-formamido-4-imidazolecarboxamide (R04560, EC 2.1.2.3). Catalysed by phosphoribosylaminoimidazolecarboxamide formyltransferase / IMP cyclohydrolase: purH (XM1_1005).
Folate => Tetrahydrofolate. Tetrahydrofolate + 2 NAD+ <=> Folate + 2 NADH + 2 H+ (R00937, EC 1.5.1.3). Catalysed by dihydrofolate reductase: folA.
Folate => Tetrahydrofolate. Tetrahydrofolate + 2 NADP+ <=> Folate + 2 NADPH + 2 H+ (R00940, EC 1.5.1.3). Catalysed by dihydrofolate reductase: folA.
Folate <=> Dihydrofolate. Dihydrofolate + NAD+ <=> Folate + NADH + H+ (R02235, EC 1.5.1.3). Catalysed by dihydrofolate reductase: folA.
Folate <=> Dihydrofolate. Dihydrofolate + NADP+ <=> Folate + NADPH + H+ (R02236, EC 1.5.1.3). Catalysed by dihydrofolate reductase: folA.

The pathway described above: One carbon pool by folate - Magnetospirillum sp. XM-1
KEGG pathway magx00670
Class: Metabolism > Metabolism of cofactors and vitamins

Modules complete in this genome:
Glycine cleavage system (M00621)
